CMP-3-deoxy-D-manno-octulosonate biosynthesis in [Actinobacillus] rossii

Class: Nucleotide-sugar biosynthesis. Proteins placed by automatic annotation (unreviewed entries).

Sub-pathway: CMP-3-deoxy-D-manno-octulosonate from 3-deoxy-D-manno-octulosonate and CTP
Step 1 of 1: 3-deoxy-manno-octulosonate cytidylyltransferase (EC 2.7.7.38). Genes: kdsB (NCTC10801_01533, A0A380TV76)
  3-deoxy-alpha-D-manno-oct-2-ulosonate + CTP = CMP-3-deoxy-beta-D-manno-octulosonate + diphosphate [RHEA:23448]
